MapMan bin: RNA biosynthesis > RNA polymerase III-dependent transcription > TFIIIe transcription factor complex > component NRPC17/RPC31
Species: Spirodela polyrhiza
Database: MapMan bin assignment (MapMan store resource 545)
Identifier: 15.4.5.3
Parent bin: RNA biosynthesis > RNA polymerase III-dependent transcription > TFIIIe transcription factor complex

Genes assigned to this bin (1):
- spipo0g0071500
